Wybutosine-tRNA(Phe) biosynthesis in Pedionomus torquatus

Class: tRNA modification. Proteins placed by automatic annotation (unreviewed entries).

Member: tRNA(Phe) 7-[(3-amino-3-carboxypropyl)-4-demethylwyosine(37)-N(4)]-methyltransferase (EC 2.1.1.282). Genes: Tyw3 (PEDTOR_R01068, A0A7K6NEU7)
  4-demethyl-7-[(3S)-3-amino-3-carboxypropyl]wyosine(37) in tRNA(Phe) + S-adenosyl-L-methionine = 7-[(3S)-3-amino-3-carboxypropyl]wyosine(37) in tRNA(Phe) + S-adenosyl-L-homocysteine + H(+) [RHEA:36635]
Member: tRNA(Phe) [7-(3-amino-3-carboxypropyl)wyosine(37)-O]-methyltransferase (EC 2.1.1.290); tRNA(Phe) {7-[3-amino-3-(methoxycarbonyl)propyl]wyosine(37)-N}-methoxycarbonyltransferase (EC 2.3.1.231). Genes: Lcmt2 (PEDTOR_R06753, A0A7K6NUM1)
  7-[(3S)-3-amino-3-carboxypropyl]wyosine(37) in tRNA(Phe) + S-adenosyl-L-methionine = 7-[(3S)-(3-amino-3-methoxycarbonyl)propyl]wyosine(37) in tRNA(Phe) + S-adenosyl-L-homocysteine [RHEA:36903]
  7-[(3S)-(3-amino-3-methoxycarbonyl)propyl]wyosine(37) in tRNA(Phe) + S-adenosyl-L-methionine + CO2 = wybutosine(37) in tRNA(Phe) + S-adenosyl-L-homocysteine + 2 H(+) [RHEA:37119]
